UDP-D-apiose biosynthesis

Organism: Eucalyptus grandis
Source: Plant Reactome R-EGR-5654894; GO: UDP-D-apiose biosynthetic process (GO:0033352)

Inferred computationally, by protein orthology, from the curated rice pathway; names of forms and residue numbers follow that pathway's proteins.

Parent pathway: Carbohydrate metabolism

Steps:

Step 1. UDP-?-D-glucuronate [cytosol]->UDP-alpha-D-apiose [cytosol]
Equation: UDP-?-D-glucuronate + H+ => UDP-alpha-D-apiose + CO2
Compartment: cytosol
Catalyst: Homologues of UDP-D-apiose/UDP-D-xylose synthase (LOC_Os01g73790), catalytic activity
Where:
  UDP-?-D-glucuronate = UDP-alpha-D-glucuronate(3-)
  Homologues of UDP-D-apiose/UDP-D-xylose synthase (LOC_Os01g73790) = any of LOC104421249, LOC104434023

Genes (2): LOC104421249, LOC104434023